# Degradation of flavonoids - Azospirillum oryzae
KEGG pathway aoz00946
Organism: Azospirillum oryzae (Prokaryotes > Bacteria > Alphaproteobacteria > Azospirillum)
Derived from the reference map by orthology, which does not show that the pathway is active here.
Only part of this genome's gene assignments is listed here.
Class: Metabolism > Biosynthesis of other secondary metabolites

## Reactions
  Daidzin => Daidzein. Daidzin + H2O <=> Daidzein + beta-D-Glucose (R13051, EC 3.2.1.21). Catalysed by beta-glucosidase: HUE56_01450, HUE56_05405, HUE56_23880, HUE56_23985.
  Genistin => Genistein. Genistin + H2O <=> Genistein + beta-D-Glucose (R13052, EC 3.2.1.21). Catalysed by beta-glucosidase: HUE56_01450, HUE56_05405, HUE56_23880, HUE56_23985.
  Isoquercitrin => Quercetin. Isoquercitrin + H2O <=> Quercetin + beta-D-Glucose (R13065, EC 3.2.1.21). Catalysed by beta-glucosidase: HUE56_01450, HUE56_05405, HUE56_23880, HUE56_23985.
  Naringenin 7-O-beta-D-glucoside => Naringenin. Naringenin 7-O-beta-D-glucoside + H2O <=> Naringenin + beta-D-Glucose (R13081, EC 3.2.1.21). Catalysed by beta-glucosidase: HUE56_01450, HUE56_05405, HUE56_23880, HUE56_23985.
